Molybdopterin biosynthesis in Grantiella picta

Class: Cofactor biosynthesis. Proteins placed by automatic annotation (unreviewed entries).

Member: molybdopterin molybdotransferase (EC 2.10.1.1); molybdopterin adenylyltransferase (EC 2.7.7.75). Genes: Gphn (GRAPIC_R06372, A0A7K6ECZ5)
  adenylyl-molybdopterin + molybdate = Mo-molybdopterin + AMP + H(+) [RHEA:35047]
  molybdopterin + ATP + H(+) = adenylyl-molybdopterin + diphosphate [RHEA:31331]
Other members. Genes: Mocs1_0 (GRAPIC_R01709, A0A7K6E9M4), Mocs2_1 (GRAPIC_R15600, A0A7K6EC80)
